AGORA2 Bacteroides fragilis ERR2221268: Valine, leucine, and isoleucine metabolism
Organism: Bacteroides fragilis ERR2221268
23 reactions and 12 genes.

1. (R)-2,3-Dihydroxy-3-methylpentanoate:NADP+ oxidoreductase, EC 1.1.1.86
   (R)-2,3-Dihydroxy-3-methylpentanoate + NADP+ <=> (R)-3-Hydroxy-3-methyl-2-oxopentanoate + H+ + NADPH  (cytosol)
   Genes: ERR2221268.contigs.RAST.CDS.4598

2. (S)-2-Aceto-2-hydroxybutanoate isomerase, EC 1.1.1.86, 5.4.99.3
   (S)-2-Aceto-2-hydroxybutanoate <=> (R)-3-Hydroxy-3-methyl-2-oxopentanoate  (cytosol)
   Genes: ERR2221268.contigs.RAST.CDS.4598

3. dihydroxy-acid dehydratase (2,3-dihydroxy-3-methylbutanoate), EC 4.2.1.9
   (R)-2,3-Dihydroxy-3-methylbutanoate => 3-methyl-2-oxobutanoate + H2O  (cytosol)
   Genes: ERR2221268.contigs.RAST.CDS.4603

4. 3-methyl-2-oxobutanoate synthase, EC 2.3.3.13, 4.1.3.12
   3-Carboxy-3-hydroxy-4-methylpentanoate + CoA + H+ <=> 3-methyl-2-oxobutanoate + Acetyl-CoA + H2O  (cytosol)
   Genes: ERR2221268.contigs.RAST.CDS.348

5. Valine Transaminase, EC 2.6.1.42, 2.6.1.6
   2-Oxoglutarate + L-valine <=> 3-methyl-2-oxobutanoate + L-glutamate  (cytosol)
   Genes: ERR2221268.contigs.RAST.CDS.3690

6. Isoleucine Transaminase, EC 2.6.1.42
   2-Oxoglutarate + L-isoleucine <=> 3-methyl-2-oxopentanoate + L-glutamate  (cytosol)
   Genes: ERR2221268.contigs.RAST.CDS.3690

7. 2-oxoisovalerate dehydrogenase (acylating; 3-methyl-2-oxopentanoate), EC 1.2.1.25
   3-methyl-2-oxopentanoate + CoA + NAD+ => 2-methylbutanoyl-CoA(4-) + CO2 + NADH  (cytosol)

8. Leucine Transaminase, EC 2.6.1.42, 2.6.1.6, 2.6.1.67
   2-Oxoglutarate + L-leucine <=> 4-methyl-2-oxopentanoate + L-glutamate  (cytosol)
   Genes: ERR2221268.contigs.RAST.CDS.3690

9. 2-oxoisovalerate dehydrogenase (acylating; 4-methyl-2-oxopentaoate), EC 1.2.1.25
   4-methyl-2-oxopentanoate + CoA + NAD+ <=> CO2 + Isovaleryl-CoA + NADH  (cytosol)

10. Dihydroxy-acid dehydratase (2,3-dihydroxy-3-methylpentanoate), EC 4.2.1.9
   (R)-2,3-Dihydroxy-3-methylpentanoate => 3-methyl-2-oxopentanoate + H2O  (cytosol)
   Genes: ERR2221268.contigs.RAST.CDS.4603

11. 3-isopropylmalate dehydrogenase (EC 1.1.1.85)
   3-Carboxy-2-hydroxy-4-methylpentanoate + NAD+ <=> 3-Carboxy-4-methyl-2-oxopentanoate + H+ + NADH  (cytosol)
   Genes: ERR2221268.contigs.RAST.CDS.343

12. 2-Oxo-4-methyl-3-carboxypentanoate decarboxylation, EC 1.1.1.85
   3-Carboxy-4-methyl-2-oxopentanoate + H+ => 4-methyl-2-oxopentanoate + CO2  (cytosol)

13. 3-isopropylmalate dehydratase, EC 4.2.1.33
   3-Carboxy-2-hydroxy-4-methylpentanoate <=> 2-Isopropylmaleate + H2O  (cytosol)
   Genes: ERR2221268.contigs.RAST.CDS.345 or ERR2221268.contigs.RAST.CDS.347 or (ERR2221268.contigs.RAST.CDS.345 and ERR2221268.contigs.RAST.CDS.347)

14. 2-isopropylmalate hydratase, EC 4.2.1.33
   2-Isopropylmaleate + H2O <=> 3-Carboxy-3-hydroxy-4-methylpentanoate  (cytosol)
   Genes: ERR2221268.contigs.RAST.CDS.345 or ERR2221268.contigs.RAST.CDS.347 or (ERR2221268.contigs.RAST.CDS.345 and ERR2221268.contigs.RAST.CDS.347)

15. ketol-acid reductoisomerase (2,3-dihydroxy-3-methylbutanoate), EC 1.1.1.86
   (R)-2,3-Dihydroxy-3-methylbutanoate + NADP+ <=> (S)-2-Acetolactate + H+ + NADPH  (cytosol)
   Genes: ERR2221268.contigs.RAST.CDS.4598

16. 2-Acetolactate pyruvate-lyase (carboxylating), EC 2.2.1.6
   (S)-2-Acetolactate + Thiamine diphosphate <=> Hydroxy ethyl Thiamin diphosphate + Pyruvate  (cytosol)
   Genes: ERR2221268.contigs.RAST.CDS.4601 and ERR2221268.contigs.RAST.CDS.4602

17. (S)-2-Aceto-2-hydroxybutanoate pyruvate-lyase (carboxylating), EC 2.2.1.6
   2-Oxobutanoate + Hydroxy ethyl Thiamin diphosphate <=> (S)-2-Aceto-2-hydroxybutanoate + Thiamine diphosphate  (cytosol)
   Genes: ERR2221268.contigs.RAST.CDS.4602 and ERR2221268.contigs.RAST.CDS.4601

18. pyruvatethiamin diphosphate acetaldehydetransferase, EC 2.2.1.6
   H+ + Pyruvate + Thiamine diphosphate => CO2 + Hydroxy ethyl Thiamin diphosphate  (cytosol)
   Genes: ERR2221268.contigs.RAST.CDS.4602 and ERR2221268.contigs.RAST.CDS.4601

19. (S)-2-Acetolactate isomerase, EC 5.4.99.3, 1.1.1.86
   (S)-2-Acetolactate <=> 2-Oxo-3-hydroxyisovalerate  (cytosol)
   Genes: ERR2221268.contigs.RAST.CDS.4598

20. ketol-acid reductoisomerase (2,3-dihydroxy-3-methylbutanoate), EC 1.1.1.86
   (R)-2,3-Dihydroxy-3-methylbutanoate + NADP+ <=> 2-Oxo-3-hydroxyisovalerate + H+ + NADPH  (cytosol)
   Genes: ERR2221268.contigs.RAST.CDS.4598

21. Leucine oxidation by gut bacteria
   2 H2O + 3 L-leucine => CO2 + 2 Isocaproate + Isovalerate, 3-Methylbutanoate + 3 Ammonium  (cytosol)

22. Methylmalonyl Coenzyme A Decarboxylase, EC 4.1.1.9
   H+ + (S)-methylmalonyl-CoA(5-) => CO2 + Propanoyl-CoA  (cytosol)
   Genes: (ERR2221268.contigs.RAST.CDS.4118 or ERR2221268.contigs.RAST.CDS.1317) or ERR2221268.contigs.RAST.CDS.4115

23. Valine oxidation by gut bacteria
   4 H2O + 5 L-valine => CO2 + H+ + 6 Isobutyrate, 2-Methylpropanoate + 5 Ammonium  (cytosol)

Genes: ERR2221268.contigs.RAST.CDS.4598, ERR2221268.contigs.RAST.CDS.348, ERR2221268.contigs.RAST.CDS.4602, ERR2221268.contigs.RAST.CDS.4601, ERR2221268.contigs.RAST.CDS.4603, ERR2221268.contigs.RAST.CDS.3690, ERR2221268.contigs.RAST.CDS.343, ERR2221268.contigs.RAST.CDS.345, ERR2221268.contigs.RAST.CDS.347, ERR2221268.contigs.RAST.CDS.4118, ERR2221268.contigs.RAST.CDS.1317, ERR2221268.contigs.RAST.CDS.4115